Gut microbiome atlas model msp_0607: Fatty acid biosynthesis
Organism: unclassified Prevotellaceae (metagenomic species pangenome msp_0607)
40 reactions.
The model file names no subsystems; reactions are grouped by the subsystem or pathway that their identifiers have in BiGG, VMH, KEGG or MetaCyc, so a group may be only a fragment of its pathway.

reaction | equation | compartment | EC | gene rule | PMID
rxn00533: Acetyl-CoA:carbon-dioxide ligase (ADP-forming) | ATP + Acetyl-CoA + H2CO3 <=> ADP + Phosphate + H+ + Malonyl-CoA | cytosol | 6.4.1.2 | - | -
rxn05465: malonyl-ACP:[acyl-carrier-protein] transferase | Malonyl-CoA + ACP <=> CoA + Malonyl-acyl-carrierprotein- | cytosol | 2.3.1.0, 2.3.1.39, 2.3.1.85, 2.3.1.86 | - | -
rxn05343: Octanoyl-[acyl-carrier protein]:malonyl-[acyl-carrier-protein] | H+ + Octanoyl-ACP + Malonyl-acyl-carrierprotein- => CO2 + 3-oxodecanoyl-acp + ACP | cytosol | 2.3.1.41, 2.3.1.85, 2.3.1.86, 2.3.1.179, 2.3.1.180 | - | -
rxn05338: (3R)-3-Hydroxydecanoyl-[acyl-carrier-protein]:NADP+ oxidoreductase | NADPH + H+ + 3-oxodecanoyl-acp => NADP + (R)-3-Hydroxydecanoyl-[acyl-carrier protein] | cytosol | 1.1.1.100, 2.3.1.85, 2.3.1.86 | - | -
rxn05333: (3R)-3-Hydroxybutanoyl-[acyl-carrier-protein] hydro-lyase | (R)-3-Hydroxydecanoyl-[acyl-carrier protein] <=> H2O + (2E)-Decenoyl-[acp] | cytosol | 2.3.1.85, 2.3.1.86, 4.2.1.58, 4.2.1.60, 4.2.1.61 | - | -
rxn05327: Decanoyl-[acyl-carrier protein]:malonyl-CoA | NADH + H+ + (2E)-Decenoyl-[acp] => NAD + Decanoyl-ACP | cytosol | 1.3.1.9, 2.3.1.86 | - | -
rxn05348: Decanoyl-[acyl-carrier protein]:malonyl-[acyl-carrier-protein] | H+ + Decanoyl-ACP + Malonyl-acyl-carrierprotein- => CO2 + 3-oxododecanoyl-acp + ACP | cytosol | 2.3.1.41, 2.3.1.85, 2.3.1.86, 2.3.1.179, 2.3.1.180 | - | -
rxn05340: (3R)-3-Hydroxydodecanoyl-[acyl-carrier-protein]:NADP+ oxidoreductase | NADPH + H+ + 3-oxododecanoyl-acp => NADP + D-3-Hydroxydodecanoyl-[acp] | cytosol | 1.1.1.100, 2.3.1.85, 2.3.1.86 | - | -
rxn05331: (3R)-3-Hydroxybutanoyl-[acyl-carrier-protein] hydro-lyase | D-3-Hydroxydodecanoyl-[acp] <=> H2O + (2E)-Dodecenoyl-[acp] | cytosol | 2.3.1.85, 2.3.1.86, 4.2.1.58, 4.2.1.60, 4.2.1.61 | - | -
rxn05324: Dodecanoyl-[acyl-carrier protein]:malonyl-CoA | NADH + H+ + (2E)-Dodecenoyl-[acp] => NAD + Dodecanoyl-ACP | cytosol | 1.3.1.9, 2.3.1.86 | - | -
rxn05345: dodecanoyl-[acyl-carrier-protein]:malonyl-[acyl-carrier-protein] | H+ + Dodecanoyl-ACP + Malonyl-acyl-carrierprotein- => CO2 + 3-oxotetradecanoyl-acp + ACP | cytosol | 2.3.1.41, 2.3.1.85, 2.3.1.86, 2.3.1.179, 2.3.1.180 | - | -
rxn05342: (3R)-3-Hydroxytetradecanoyl-[acyl-carrier-protein]:NADP+ | NADPH + H+ + 3-oxotetradecanoyl-acp => NADP + HMA | cytosol | 1.1.1.100, 2.3.1.85, 2.3.1.86 | - | -
rxn05335: (3R)-3-Hydroxypalmitoyl-[acyl-carrier-protein] hydro-lyase | HMA <=> H2O + (2E)-Tetradecenoyl-[acp] | cytosol | 2.3.1.85, 2.3.1.86, 4.2.1.61 | - | -
rxn05323: Tetradecanoyl-[acyl-carrier protein]:malonyl-CoA | NADH + H+ + (2E)-Tetradecenoyl-[acp] => NAD + Myristoyl-ACP | cytosol | 1.3.1.9, 2.3.1.86 | - | -
rxn05344: Tetradecanoyl-[acyl-carrier protein]:malonyl-[acyl-carrier-protein] | H+ + Myristoyl-ACP + Malonyl-acyl-carrierprotein- => CO2 + 3-oxohexadecanoyl-acp + ACP | cytosol | 2.3.1.41, 2.3.1.85, 2.3.1.86, 2.3.1.179, 2.3.1.180 | - | -
rxn05336: (3R)-3-Hydroxypalmitoyl-[acyl-carrier-protein]:NADP+ oxidoreductase | NADPH + H+ + 3-oxohexadecanoyl-acp => NADP + R-3-hydroxypalmitoyl-acyl-carrierprotein- | cytosol | 1.1.1.100, 2.3.1.85, 2.3.1.86 | - | -
rxn05332: (3R)-3-Hydroxypalmitoyl-[acyl-carrier-protein] hydro-lyase | R-3-hydroxypalmitoyl-acyl-carrierprotein- <=> H2O + (2E)-Hexadecenoyl-[acp] | cytosol | 2.3.1.85, 2.3.1.86, 4.2.1.61 | - | -
rxn05328: Hexadecanoyl-[acyl-carrier protein]:malonyl-CoA | NADH + H+ + (2E)-Hexadecenoyl-[acp] => NAD + hexadecanoyl-acp | cytosol | 1.3.1.9, 2.3.1.86 | - | -
rxn05354: Hexadecanoyl-[acyl-carrier protein:malonyl-CoA | NADPH + H+ + (2E)-Hexadecenoyl-[acp] => NADP + hexadecanoyl-acp | cytosol | 1.3.1.10, 2.3.1.85 | - | -
rxn05351: Tetradecanoyl-[acyl-carrier protein]:malonyl-CoA | NADPH + H+ + (2E)-Tetradecenoyl-[acp] => NADP + Myristoyl-ACP | cytosol | 1.3.1.10, 2.3.1.85 | - | -
rxn05355: Dodecanoyl-[acyl-carrier protein]: malonyl-CoA | NADPH + H+ + (2E)-Dodecenoyl-[acp] => NADP + Dodecanoyl-ACP | cytosol | 1.3.1.10, 2.3.1.85 | - | -
rxn05356: Decanoyl-[acyl-carrier protein]:malonyl-CoA | NADPH + H+ + (2E)-Decenoyl-[acp] => NADP + Decanoyl-ACP | cytosol | 1.3.1.10, 2.3.1.85 | - | -
rxn05346: butyryl-[acyl-carrier protein]:malonyl-[acyl-carrier-protein] | H+ + Butyryl-ACP + Malonyl-acyl-carrierprotein- => CO2 + 3-Oxohexanoyl-[acp] + ACP | cytosol | 2.3.1.41, 2.3.1.85, 2.3.1.86, 2.3.1.179, 2.3.1.180 | - | -
rxn05337: (3R)-3-Hydroxyhexanoyl-[acyl-carrier-protein]:NADP+ oxidoreductase | NADPH + H+ + 3-Oxohexanoyl-[acp] => NADP + D-3-Hydroxyhexanoyl-[acp] | cytosol | 1.1.1.100, 2.3.1.85, 2.3.1.86 | - | -
rxn05330: (3R)-3-Hydroxybutanoyl-[acyl-carrier-protein] hydro-lyase | D-3-Hydroxyhexanoyl-[acp] <=> H2O + (2E)-Hexenoyl-[acp] | cytosol | 2.3.1.85, 2.3.1.86, 4.2.1.58 | - | -
rxn05326: Hexanoyl-[acyl-carrier protein]:malonyl-CoA | NADH + H+ + (2E)-Hexenoyl-[acp] => NAD + Hexanoyl-ACP | cytosol | 1.3.1.9, 2.3.1.86 | - | -
rxn05350: hexanoyl-[acyl-carrier protein]:malonyl-[acyl-carrier-protein] | H+ + Hexanoyl-ACP + Malonyl-acyl-carrierprotein- => CO2 + 3-oxooctanoyl-acp + ACP | cytosol | 2.3.1.41, 2.3.1.85, 2.3.1.86, 2.3.1.179, 2.3.1.180 | - | -
rxn05341: (3R)-3-Hydroxyoctanoyl-[acyl-carrier-protein]:NADP+ oxidoreductase | NADPH + H+ + 3-oxooctanoyl-acp => NADP + (R)-3-Hydroxyoctanoyl-[acyl-carrier protein] | cytosol | 1.1.1.100, 2.3.1.85, 2.3.1.86 | - | -
rxn05334: (3R)-3-Hydroxybutanoyl-[acyl-carrier-protein] hydro-lyase | (R)-3-Hydroxyoctanoyl-[acyl-carrier protein] <=> H2O + (2E)-Octenoyl-[acp] | cytosol | 2.3.1.85, 2.3.1.86, 4.2.1.58, 4.2.1.59, 4.2.1.61 | - | -
rxn05325: Octanoyl-[acyl-carrier protein]:malonyl-CoA | NADH + H+ + (2E)-Octenoyl-[acp] => NAD + Octanoyl-ACP | cytosol | 1.3.1.9, 2.3.1.86 | - | -
rxn05352: Octanoyl-[acyl-carrier protein]:malonyl-CoA | NADPH + H+ + (2E)-Octenoyl-[acp] => NADP + Octanoyl-ACP | cytosol | 1.3.1.10, 2.3.1.85 | - | -
rxn05357: Hexanoyl-[acyl-carrier protein]:oxoacyl- and enoyl-reducing and | NADPH + H+ + (2E)-Hexenoyl-[acp] => NADP + Hexanoyl-ACP | cytosol | 1.3.1.10, 2.3.1.85 | - | -
rxn05347: Acyl-[acyl-carrier-protein]:malonyl-[acyl-carrier-protein] | H+ + Malonyl-acyl-carrierprotein- + Acetyl-ACP => CO2 + Acetoacetyl-ACP + ACP | cytosol | 2.3.1.41, 2.3.1.85, 2.3.1.86, 2.3.1.179, 2.3.1.180 | - | -
rxn05339: (3R)-3-Hydroxybutanoyl-[acyl-carrier protein]:NADP+ oxidoreductase | NADP + (R)-3-Hydroxybutanoyl-[acyl-carrier protein] <=> NADPH + H+ + Acetoacetyl-ACP | cytosol | 1.1.1.100, 2.3.1.85, 2.3.1.86 | - | -
rxn00947: Palmitate:CoA ligase (AMP-forming) | ATP + CoA + H+ + Palmitate => PPi + AMP + Palmitoyl-CoA | cytosol | 6.2.1.3 | - | -
rxn05329: (3R)-3-Hydroxybutanoyl-[acyl-carrier-protein] hydro-lyase | (R)-3-Hydroxybutanoyl-[acyl-carrier protein] <=> H2O + But-2-enoyl-[acyl-carrier protein] | cytosol | 4.2.1.58 | - | -
rxn05322: Butyryl-[acyl-carrier protein]:malonyl-CoA | NADH + H+ + But-2-enoyl-[acyl-carrier protein] => NAD + Butyryl-ACP | cytosol | 1.3.1.9, 2.3.1.86 | - | -
rxn05353: Butyryl-[acyl-carrier protein]:malonyl-CoA | NADPH + H+ + But-2-enoyl-[acyl-carrier protein] => NADP + Butyryl-ACP | cytosol | 1.3.1.10 | - | -
rxn07577: 3oxoacyl-acp reductase (c18:0) | NADPH + H+ + 3-Oxostearoyl-[acp] => NADP + 3-Hydroxystearoyl-[acp] | cytosol | 1.1.1.100 | - | -
rxn07579 | NADH + H+ + (2E)-Octadecenoyl-[acp] => NAD + Stearoyl-[acyl-carrier protein] | cytosol | 1.3.1.- | - | -